RNA processing > RNA surveillance > exosome complex > associated co-factor activities > poly(A) RNA polymerase (TRF4)
Gossypium hirsutum, MapMan bin assignment (PLAZA 5.0)

Identifier: 16.4.1.2.5
Parent bin: RNA processing > RNA surveillance > exosome complex > associated co-factor activities

Genes assigned to this bin (5):
Gohir.A01G064120, Gohir.A05G179700, Gohir.A08G145700, Gohir.A12G128900, Gohir.D01G051200
